Organism: Xenorhabdus cabanillasii. Proteins placed by automatic annotation (unreviewed entries).

Sub-pathway: S-methyl-5-thio-alpha-D-ribose 1-phosphate from S-methyl-5'-thioadenosine (hydrolase route)
Step 1 of 2: adenosylhomocysteine nucleosidase (EC 3.2.2.9); methylthioadenosine nucleosidase (EC 3.2.2.16). Genes: mtnN (BDD26_2090, A0A3D9UG15)
  S-methyl-5'-thioadenosine + H2O = 5-(methylsulfanyl)-D-ribose + adenine [RHEA:13617]
  S-adenosyl-L-homocysteine + H2O = S-(5-deoxy-D-ribos-5-yl)-L-homocysteine + adenine [RHEA:17805]
  5'-deoxyadenosine + H2O = 5-deoxy-D-ribose + adenine [RHEA:29859]

Sub-pathway: L-methionine from S-methyl-5-thio-alpha-D-ribose 1-phosphate
Step 1 of 6: S-methyl-5-thioribose-1-phosphate isomerase (EC 5.3.1.23). Genes: mtnA (BDD26_2406, A0A3D9UNN1)
  5-(methylsulfanyl)-alpha-D-ribose 1-phosphate = 5-(methylsulfanyl)-D-ribulose 1-phosphate [RHEA:19989]

Pathway: L-methionine biosynthesis via salvage pathway (amino-acid biosynthesis) in Xenorhabdus cabanillasii.
